Pentose phosphate pathway in Neobacillus bataviensis LMG 21833

Class: Carbohydrate degradation. Proteins placed by automatic annotation (unreviewed entries).

Sub-pathway: D-ribose 5-phosphate from D-ribulose 5-phosphate (non-oxidative stage)
Step 1 of 1: ribose-5-phosphate isomerase (EC 5.3.1.6). Genes: rpiA (BABA_05371, K6CH22)
  aldehydo-D-ribose 5-phosphate = D-ribulose 5-phosphate [RHEA:14657]

Sub-pathway: D-glyceraldehyde 3-phosphate and beta-D-fructose 6-phosphate from D-ribose 5-phosphate and D-xylulose 5-phosphate (non-oxidative stage)
Step 2 of 3: transaldolase (EC 2.2.1.2). Genes: tal (BABA_22263, K6D9V6), tal (BABA_05411, K6DQI4)
  D-sedoheptulose 7-phosphate + D-glyceraldehyde 3-phosphate = D-erythrose 4-phosphate + beta-D-fructose 6-phosphate [RHEA:17053]

Sub-pathway: D-ribulose 5-phosphate from D-glucose 6-phosphate (oxidative stage)
Step 1 of 3: glucose-6-phosphate dehydrogenase (NADP(+)) (EC 1.1.1.49); glucose-6-phosphate dehydrogenase [NAD(P)(+)] (EC 1.1.1.363). Genes: zwf (BABA_05396, K6CH28), zwf (BABA_09766, K6DAZ6)
  D-glucose 6-phosphate + NADP(+) = 6-phospho-D-glucono-1,5-lactone + NADPH + H(+) [RHEA:15841]
Step 3 of 3: phosphogluconate dehydrogenase (NADP(+)-dependent, decarboxylating) (EC 1.1.1.44). Genes: BABA_25726 (K6DP06)
  6-phospho-D-gluconate + NADP(+) = D-ribulose 5-phosphate + CO2 + NADPH [RHEA:10116]
